Inositol phosphate metabolism - Solenopsis invicta (red fire ant)
KEGG pathway soc00562
Organism: Solenopsis invicta (red fire ant) (Eukaryotes > Animals > Insects > Hymenoptera)
Projected from a reference pathway through KEGG orthologs, so not all of it need apply to this organism.
Class: Metabolism > Carbohydrate metabolism

## Inositol phosphate metabolism, PI=> PIP2 => Ins(1,4,5)P3 => Ins(1,3,4,5)P4 (module M00130, complete in this genome)
1. 1-Phosphatidyl-D-myo-inositol => 1-Phosphatidyl-1D-myo-inositol 4-phosphate. ATP + 1-Phosphatidyl-D-myo-inositol <=> ADP + 1-Phosphatidyl-1D-myo-inositol 4-phosphate (R03361, EC 2.7.1.67). Catalysed by phosphatidylinositol 4-kinase A: Pi4KIIIalpha (105198390); phosphatidylinositol 4-kinase type 2: Pi4KIIalpha (105193819); phosphatidylinositol 4-kinase B: fwd (105201126).
2. 1-Phosphatidyl-1D-myo-inositol 4-phosphate => 1-Phosphatidyl-D-myo-inositol 4,5-bisphosphate. ATP + 1-Phosphatidyl-1D-myo-inositol 4-phosphate <=> ADP + 1-Phosphatidyl-D-myo-inositol 4,5-bisphosphate (R03469, EC 2.7.1.68). Catalysed by 1-phosphatidylinositol-4-phosphate 5-kinase: PIP5K59B (105199894).
3. 1-Phosphatidyl-D-myo-inositol 4,5-bisphosphate => D-myo-Inositol 1,4,5-trisphosphate. 1-Phosphatidyl-D-myo-inositol 4,5-bisphosphate + H2O <=> D-myo-Inositol 1,4,5-trisphosphate + 1,2-Diacyl-sn-glycerol (R03435, EC 3.1.4.11). Catalysed by phosphatidylinositol phospholipase C, gamma-1: sl (105196430); phosphatidylinositol phospholipase C, beta: 105193187, 105194901, Plc21C (105200207); phosphatidylinositol phospholipase C, epsilon: 105194827.
4. D-myo-Inositol 1,4,5-trisphosphate => 1D-myo-Inositol 1,3,4,5-tetrakisphosphate. ATP + D-myo-Inositol 1,4,5-trisphosphate <=> ADP + 1D-myo-Inositol 1,3,4,5-tetrakisphosphate (R03433, EC 2.7.1.127). Catalysed by 1D-myo-inositol-triphosphate 3-kinase: IP3K1 (105199246).

## Inositol phosphate metabolism, Ins(1,3,4)P3 => phytate (module M00132, complete in this genome)
1. 1D-myo-Inositol 1,3,4-trisphosphate => 1D-myo-Inositol 1,3,4,6-tetrakisphosphate. ATP + 1D-myo-Inositol 1,3,4-trisphosphate <=> ADP + 1D-myo-Inositol 1,3,4,6-tetrakisphosphate (R03429, EC 2.7.1.159). Catalysed by inositol-1,3,4-trisphosphate 5/6-kinase / inositol-tetrakisphosphate 1-kinase: 105195554.
2. 1D-myo-Inositol 1,3,4,6-tetrakisphosphate => 1D-myo-Inositol 1,3,4,5,6-pentakisphosphate. ATP + 1D-myo-Inositol 1,3,4,6-tetrakisphosphate <=> ADP + 1D-myo-Inositol 1,3,4,5,6-pentakisphosphate (R03478, EC 2.7.1.140). Catalysed by inositol-polyphosphate multikinase: 105194884.
3. 1D-myo-Inositol 1,3,4,5,6-pentakisphosphate => Phytic acid. Phytic acid + ADP <=> 1D-myo-Inositol 1,3,4,5,6-pentakisphosphate + ATP (R05202, EC 2.7.1.158). Catalysed by inositol-pentakisphosphate 2-kinase: Ipk1 (105197674).

## Inositol phosphate metabolism, Ins(1,3,4,5)P4 => Ins(1,3,4)P3 => myo-inositol (module M00131, partly present)
1. 1D-myo-Inositol 1,3,4,5-tetrakisphosphate => 1D-myo-Inositol 1,3,4-trisphosphate. 1D-myo-Inositol 1,3,4,5-tetrakisphosphate + H2O <=> 1D-myo-Inositol 1,3,4-trisphosphate + Orthophosphate (R03430, EC 3.1.3.56). Catalysed by inositol polyphosphate 5-phosphatase INPP5A: 5PtaseI (105206574); inositol polyphosphate 5-phosphatase INPP5J/K: 105202570.
2. 1D-myo-Inositol 1,3,4-trisphosphate => D-myo-Inositol 3,4-bisphosphate. 1D-myo-Inositol 1,3,4-trisphosphate + H2O <=> D-myo-Inositol 3,4-bisphosphate + Orthophosphate (R03427, EC 3.1.3.57). Catalysed by inositol polyphosphate 1-phosphatase: Ipp (105201853).
3. D-myo-Inositol 3,4-bisphosphate => 1D-myo-Inositol 3-phosphate. Reaction R04372. No gene is listed for this step.
4. 1D-myo-Inositol 3-phosphate => myo-Inositol. 1D-myo-Inositol 3-phosphate + H2O <=> myo-Inositol + Orthophosphate (R01187, EC 3.1.3.25). Catalysed by myo-inositol-1(or 4)-monophosphatase: 105202030, 105202031, 105202032, 105205978.

## Further reactions
- 1-Phosphatidyl-D-myo-inositol => Inositol 1-phosphate. 1-Phosphatidyl-D-myo-inositol + H2O <=> Inositol 1-phosphate + 1,2-Diacyl-sn-glycerol (R03332, EC 3.1.4.11). Catalysed by phosphatidylinositol phospholipase C, gamma-1: sl; phosphatidylinositol phospholipase C, beta: 105193187, 105194901, Plc21C; phosphatidylinositol phospholipase C, epsilon: 105194827.
- Inositol 1-phosphate => myo-Inositol. Inositol 1-phosphate + H2O <=> myo-Inositol + Orthophosphate (R01185, EC 3.1.3.25). Catalysed by myo-inositol-1(or 4)-monophosphatase: 105202030, 105202031, 105202032, 105205978.
- myo-Inositol <=> 2,4,6/3,5-Pentahydroxycyclohexanone. myo-Inositol + NAD+ <=> 2,4,6/3,5-Pentahydroxycyclohexanone + NADH + H+ (R01183, EC 1.1.1.18). Catalysed by myo-inositol 2-dehydrogenase / D-chiro-inositol 1-dehydrogenase: 105192997.
- 3-Oxopropanoate => Acetyl-CoA. 3-Oxopropanoate + CoA + NAD+ <=> Acetyl-CoA + CO2 + NADH + H+ (R00705, EC 1.2.1.18, 1.2.1.27). Catalysed by malonate-semialdehyde dehydrogenase (acetylating) / methylmalonate-semialdehyde dehydrogenase: 105192778.
- 3-Oxopropanoate => Acetyl-CoA. 3-Oxopropanoate + CoA + NADP+ <=> Acetyl-CoA + CO2 + NADPH + H+ (R00706, EC 1.2.1.18). Catalysed by malonate-semialdehyde dehydrogenase (acetylating) / methylmalonate-semialdehyde dehydrogenase: 105192778.
- Glycerone phosphate => D-Glyceraldehyde 3-phosphate. D-Glyceraldehyde 3-phosphate <=> Glycerone phosphate (R01015, EC 5.3.1.1). Catalysed by triosephosphate isomerase (TIM): Tpi (105192814).
- myo-Inositol => D-Glucuronate. myo-Inositol + Oxygen <=> D-Glucuronate + H2O (R01184, EC 1.13.99.1). Catalysed by inositol oxygenase: Miox (105195194).
- myo-Inositol => 1-Phosphatidyl-D-myo-inositol. CDP-diacylglycerol + myo-Inositol <=> CMP + 1-Phosphatidyl-D-myo-inositol (R01802, EC 2.7.8.11). Catalysed by CDP-diacylglycerol--inositol 3-phosphatidyltransferase: Pis (105199026).
- 1-Phosphatidyl-D-myo-inositol => 1-Phosphatidyl-1D-myo-inositol 3-phosphate. ATP + 1-Phosphatidyl-D-myo-inositol <=> ADP + 1-Phosphatidyl-1D-myo-inositol 3-phosphate (R03362, EC 2.7.1.137, 2.7.1.154). Catalysed by phosphatidylinositol 3-kinase: Pi3K59F (105207657); phosphatidylinositol-4-phosphate 3-kinase: Pi3K68D (105199002).
- 1-Phosphatidyl-1D-myo-inositol 3-phosphate => 1-Phosphatidyl-D-myo-inositol. 1-Phosphatidyl-1D-myo-inositol 3-phosphate + H2O <=> 1-Phosphatidyl-D-myo-inositol + Orthophosphate (R03363, EC 3.1.3.67). Catalysed by phosphatidylinositol-3,4,5-trisphosphate 3-phosphatase and dual-specificity protein phosphatase PTEN: Pten (105195960).
- Phosphatidylinositol-3,4,5-trisphosphate => 1-Phosphatidyl-D-myo-inositol 4,5-bisphosphate. Phosphatidylinositol-3,4,5-trisphosphate + H2O <=> 1-Phosphatidyl-D-myo-inositol 4,5-bisphosphate + Orthophosphate (R04513, EC 3.1.3.67). Catalysed by phosphatidylinositol-3,4,5-trisphosphate 3-phosphatase and dual-specificity protein phosphatase PTEN: Pten.
- 1-Phosphatidyl-D-myo-inositol 4,5-bisphosphate => 1-Phosphatidyl-1D-myo-inositol 4-phosphate. 1-Phosphatidyl-D-myo-inositol 4,5-bisphosphate + H2O <=> 1-Phosphatidyl-1D-myo-inositol 4-phosphate + Orthophosphate (R04404, EC 3.1.3.36). Catalysed by inositol polyphosphate 5-phosphatase INPP5B/F: Ocrl (105195069); inositol polyphosphate 5-phosphatase INPP5E: INPP5E (105196631); synaptojanin: Synj (105199792).
- 1-Phosphatidyl-1D-myo-inositol 4-phosphate => 1-Phosphatidyl-1D-myo-inositol 3,4-bisphosphate. ATP + 1-Phosphatidyl-1D-myo-inositol 4-phosphate <=> ADP + 1-Phosphatidyl-1D-myo-inositol 3,4-bisphosphate (R05795, EC 2.7.1.154). Catalysed by phosphatidylinositol-4-phosphate 3-kinase: Pi3K68D.
- 1-Phosphatidyl-1D-myo-inositol 3-phosphate => 1-Phosphatidyl-1D-myo-inositol 3,5-bisphosphate. ATP + 1-Phosphatidyl-1D-myo-inositol 3-phosphate <=> ADP + 1-Phosphatidyl-1D-myo-inositol 3,5-bisphosphate (R05802, EC 2.7.1.150). Catalysed by 1-phosphatidylinositol-3-phosphate 5-kinase: fab1 (105201430).
- 1-Phosphatidyl-1D-myo-inositol 3,5-bisphosphate => 1-Phosphatidyl-1D-myo-inositol 5-phosphate. 1-Phosphatidyl-1D-myo-inositol 3,5-bisphosphate + H2O <=> 1-Phosphatidyl-1D-myo-inositol 5-phosphate + Orthophosphate (R10928, EC 3.1.3.95). Catalysed by myotubularin-related protein 1/2: mtm (105202084); myotubularin-related protein 3/4: 105199451; myotubularin-related protein 6/7/8: Mtmr6 (105199109); myotubularin-related protein 14: EDTP (105197704).
- 1-Phosphatidyl-1D-myo-inositol 5-phosphate => 1-Phosphatidyl-D-myo-inositol 4,5-bisphosphate. ATP + 1-Phosphatidyl-1D-myo-inositol 5-phosphate <=> ADP + 1-Phosphatidyl-D-myo-inositol 4,5-bisphosphate (R05803, EC 2.7.1.149). Catalysed by 1-phosphatidylinositol-5-phosphate 4-kinase: PIP4K (105195009).
- 1-Phosphatidyl-D-myo-inositol 4,5-bisphosphate => Phosphatidylinositol-3,4,5-trisphosphate. ATP + 1-Phosphatidyl-D-myo-inositol 4,5-bisphosphate <=> ADP + Phosphatidylinositol-3,4,5-trisphosphate (R04545, EC 2.7.1.153). Catalysed by phosphatidylinositol-4,5-bisphosphate 3-kinase catalytic subunit alpha/beta/delta: Pi3K92E (105205485).
- Phosphatidylinositol-3,4,5-trisphosphate => 1-Phosphatidyl-1D-myo-inositol 3,4-bisphosphate. Phosphatidylinositol-3,4,5-trisphosphate + H2O <=> 1-Phosphatidyl-1D-myo-inositol 3,4-bisphosphate + Orthophosphate (R09827, EC 3.1.3.36). Catalysed by inositol polyphosphate 5-phosphatase INPP5B/F: Ocrl; inositol polyphosphate 5-phosphatase INPP5E: INPP5E; synaptojanin: Synj.
- 1-Phosphatidyl-1D-myo-inositol 3,5-bisphosphate => 1-Phosphatidyl-1D-myo-inositol 3-phosphate. 1-Phosphatidyl-1D-myo-inositol 3,5-bisphosphate + H2O <=> 1-Phosphatidyl-1D-myo-inositol 3-phosphate + Orthophosphate (R12124, EC 3.1.3.-). Catalysed by phosphatidylinositol 3,5-bisphosphate 5-phosphatase: FIG4 (105207539).
- 1-Phosphatidyl-1D-myo-inositol 4-phosphate => 1-Phosphatidyl-D-myo-inositol. 1-Phosphatidyl-1D-myo-inositol 4-phosphate + H2O <=> 1-Phosphatidyl-D-myo-inositol + Orthophosphate (R11680, EC 3.1.3.-). Catalysed by phosphatidylinositol 4-phosphatase: Sac1 (105201789); phosphatidylinositol 4-phosphatase: sp3 (105199786).
- D-myo-Inositol 1,4,5-trisphosphate => 1D-myo-Inositol 1,4-bisphosphate. D-myo-Inositol 1,4,5-trisphosphate + H2O <=> 1D-myo-Inositol 1,4-bisphosphate + Orthophosphate (R03394, EC 3.1.3.56). Catalysed by inositol polyphosphate 5-phosphatase INPP5A: 5PtaseI; inositol polyphosphate 5-phosphatase INPP5J/K: 105202570.
- 1D-myo-Inositol 1,4-bisphosphate => myo-Inositol 4-phosphate. 1D-myo-Inositol 1,4-bisphosphate + H2O <=> myo-Inositol 4-phosphate + Orthophosphate (R03393, EC 3.1.3.57). Catalysed by inositol polyphosphate 1-phosphatase: Ipp.
- myo-Inositol 4-phosphate => myo-Inositol. myo-Inositol 4-phosphate + H2O <=> myo-Inositol + Orthophosphate (R01186, EC 3.1.3.25). Catalysed by myo-inositol-1(or 4)-monophosphatase: 105202030, 105202031, 105202032, 105205978.
- D-myo-Inositol 1,4,5-trisphosphate => 1D-myo-Inositol 1,4,5,6-tetrakisphosphate. ATP + D-myo-Inositol 1,4,5-trisphosphate <=> ADP + 1D-myo-Inositol 1,4,5,6-tetrakisphosphate (R05800, EC 2.7.1.151). Catalysed by inositol-polyphosphate multikinase: 105194884.
- 1D-myo-Inositol 1,4,5,6-tetrakisphosphate => 1D-myo-Inositol 1,3,4,5,6-pentakisphosphate. ATP + 1D-myo-Inositol 1,4,5,6-tetrakisphosphate <=> ADP + 1D-myo-Inositol 1,3,4,5,6-pentakisphosphate (R05801, EC 2.7.1.151). Catalysed by inositol-polyphosphate multikinase: 105194884.
- 1D-myo-Inositol 1,3,4,5-tetrakisphosphate => D-myo-Inositol 1,4,5-trisphosphate. 1D-myo-Inositol 1,3,4,5-tetrakisphosphate + H2O <=> D-myo-Inositol 1,4,5-trisphosphate + Orthophosphate (R03434, EC 3.1.3.62). Catalysed by multiple inositol-polyphosphate phosphatase / 2,3-bisphosphoglycerate 3-phosphatase: 105194144, 105194175, 105194176, 105203734.
- 1D-myo-Inositol 1,3,4-trisphosphate => 1D-myo-Inositol 1,3,4,5-tetrakisphosphate. ATP + 1D-myo-Inositol 1,3,4-trisphosphate <=> ADP + 1D-myo-Inositol 1,3,4,5-tetrakisphosphate (R03428, EC 2.7.1.159). Catalysed by inositol-1,3,4-trisphosphate 5/6-kinase / inositol-tetrakisphosphate 1-kinase: 105195554.
- Phytic acid => 1-Diphosinositol pentakisphosphate. ATP + Phytic acid <=> ADP + 1-Diphosinositol pentakisphosphate (R05799, EC 2.7.4.24). Catalysed by inositol-hexakisphosphate/diphosphoinositol-pentakisphosphate 1-kinase: l(1)G0196 (105194196).
- 5-PP-InsP5 => 1D-myo-Inositol 1,5-bis(diphosphate) 2,3,4,6-tetrakisphosphate. ATP + 5-PP-InsP5 <=> ADP + 1D-myo-Inositol 1,5-bis(diphosphate) 2,3,4,6-tetrakisphosphate (R08964, EC 2.7.4.24). Catalysed by inositol-hexakisphosphate/diphosphoinositol-pentakisphosphate 1-kinase: l(1)G0196.
- 1D-myo-Inositol 3,4,5,6-tetrakisphosphate <=> 1D-myo-Inositol 1,3,4,5,6-pentakisphosphate. ATP + 1D-myo-Inositol 3,4,5,6-tetrakisphosphate <=> ADP + 1D-myo-Inositol 1,3,4,5,6-pentakisphosphate (R03479, EC 2.7.1.134). Catalysed by inositol-1,3,4-trisphosphate 5/6-kinase / inositol-tetrakisphosphate 1-kinase: 105195554.
- D-Glucose 6-phosphate <=> 1D-myo-Inositol 3-phosphate (R07324, EC 5.5.1.4). Catalysed by myo-inositol-1-phosphate synthase: Inos (105201287).
- 1D-chiro-Inositol <=> 1-Keto-D-chiro-inositol. 1D-chiro-Inositol + NAD+ <=> 1-Keto-D-chiro-inositol + NADH + H+ (R09951, EC 1.1.1.369). Catalysed by myo-inositol 2-dehydrogenase / D-chiro-inositol 1-dehydrogenase: 105192997.

## Modules complete in this genome
- Inositol phosphate metabolism, PI=> PIP2 => Ins(1,4,5)P3 => Ins(1,3,4,5)P4 (M00130)
- Inositol phosphate metabolism, Ins(1,3,4)P3 => phytate (M00132)
